A KEGG organism pathway
Organism: Vagococcus lutrae (Prokaryotes > Bacteria > Bacilli > Vagococcus)
Projected from a reference pathway through KEGG orthologs, so not all of it need apply to this organism.
Only part of this genome's gene assignments is listed here.

## Reactions
UDP-D-galactose + alpha-Glc-DAG => GalGlc-DAG. UDP-D-galactose + alpha-Glc-DAG <=> UDP + GalGlc-DAG (R12903, EC 2.4.1.-). Catalysed by 1,2-diacylglycerol-3-alpha-glucose alpha-1,2-galactosyltransferase: M2919_09390.

## Other genes on the map
M2919_00870: LCP family protein [K01005; EC 2.7.8.-]
M2919_08925: LCP family protein [K01005; EC 2.7.8.-]

The pathway described above: Teichoic acid biosynthesis - Vagococcus lutrae
KEGG pathway vlu00552
Class: Metabolism > Glycan biosynthesis and metabolism
